Myo-inositol biosynthesis in Drosophila persimilis

Class: Polyol metabolism. Proteins placed by automatic annotation (unreviewed entries).

Sub-pathway: myo-inositol from D-glucose 6-phosphate
Step 1 of 2: inositol-3-phosphate synthase (EC 5.5.1.4). Genes: Dper\GL11560 (Dper_GL11560, B4GBP1)
  D-glucose 6-phosphate = 1D-myo-inositol 3-phosphate [RHEA:10716]
Step 2 of 2: inositol-phosphate phosphatase (EC 3.1.3.25). Genes: Dper\GL24596 (Dper_GL24596, B4H5Y9), Dper\GL24595 (Dper_GL24595, B4H5Z0), Dper\GL12746 (Dper_GL12746, B4H7T8), Dper\GL12745 (Dper_GL12745, B4H7T9), Dper\GL12744 (Dper_GL12744, B4H7U0), Dper\GL12743 (Dper_GL12743, B4H7U1)
  a myo-inositol phosphate + H2O = myo-inositol + phosphate [RHEA:24056]
